One subsystem of EMBL GEMs Nioella nitratireducens SSW136, a genome-scale metabolic model of Nioella nitratireducens SSW136: 6 reactions and 5 genes.
The model file names no subsystems; reactions are grouped by the subsystem or pathway that their identifiers have in BiGG, VMH, KEGG or MetaCyc, so a group may be only a fragment of its pathway.

- ATP + CoA + Hexadecanoate (n-C16:0) -> AMP + Palmitoyl-CoA (n-C16:0CoA) + Diphosphate in the cytosol. Fatty acid  CoA ligase  hexadecanoate (EC 6.2.1.3), encoded by WP_071674032.1 or WP_071674160.1 or WP_071674362.1 or WP_071675294.1 or WP_084667862.1.
- ATP + CoA + Hexadecenoate (n-C16:1) -> AMP + Hexadecenoyl-CoA (n-C16:1CoA) + Diphosphate in the cytosol. Fatty acid  CoA ligase  hexadecenoate, encoded by WP_071674032.1 or WP_071674160.1 or WP_084667862.1.
- ATP + CoA + Octadecanoate (n-C18:0) -> AMP + Diphosphate + Stearoyl-CoA (n-C18:0CoA) in the cytosol. Fatty acid  CoA ligase  octadecanoate (EC 6.2.1.3), encoded by WP_084667862.1.
- ATP + CoA + Octadecenoate (n-C18:1) -> AMP + Octadecenoyl-CoA (n-C18:1CoA) + Diphosphate in the cytosol. Fatty acid  CoA ligase  octadecenoate, encoded by WP_071674032.1 or WP_071674160.1 or WP_084667862.1.
- ATP + CoA + Arachidic acid -> AMP + Diphosphate + Arachidyl coenzyme A in the cytosol. Fatty-acid--CoA ligase, encoded by WP_084667862.1.
- ATP + CoA + Octanoate (n-C8:0) -> AMP + Octanoyl-CoA (n-C8:0CoA) + Diphosphate in the cytosol. Fatty-acid--CoA ligase (octanoate) (EC 6.2.1.3), encoded by WP_084667862.1.

Subsystem: Fatty acid activation